Mismatch repair - Choristoneura fumiferana (eastern spruce budworm)
KEGG pathway cfum03430
Organism: Choristoneura fumiferana (eastern spruce budworm) (Eukaryotes > Animals > Insects > Lepidoptera)
Derived from the reference map by orthology, which does not show that the pathway is active here.
Only part of this genome's gene assignments is listed here.
Class: Genetic Information Processing > Replication and repair

[Genes]
* PolD1 (141428232): DNA polymerase delta subunit 1 [K02327; EC 2.7.7.7]
* PolD2 (141430459): DNA polymerase delta subunit 2 [K02328]
* mtSSB (141445536): single-strand DNA-binding protein [K03111]
* 141434072: uncharacterized protein [K03504]
* Pcna (141433216): proliferating cell nuclear antigen [K04802]
* RpA-70 (141436965): replication factor A1 [K07466]
* Mlh1 (141442364): DNA mismatch repair protein MLH1 [K08734]
* spel1 (141436179): DNA mismatch repair protein Msh2-like [K08735]
* Msh6 (141438918): DNA mismatch repair protein MSH6 [K08737]
* DNAlig1 (141441856): DNA ligase 1 [K10747; EC 6.5.1.1, 6.5.1.6, 6.5.1.7]
* Gnf1 (141431124): replication factor C subunit 1 [K10754]
* 141429931: replication factor C subunit 2/4 [K10755]
* RfC4 (141435823): replication factor C subunit 2/4 [K10755]
* RfC38 (141436015): replication factor C subunit 3/5 [K10756]
* RfC3 (141436826): replication factor C subunit 3/5 [K10756]
* Pms2 (141430603): DNA mismatch repair protein PMS2 [K10858]
